# Phosphotransferase system (PTS) - Rugamonas sp. DEMB1
KEGG pathway rug02060
Organism: Rugamonas sp. DEMB1 (Prokaryotes > Bacteria > Betaproteobacteria > Rugamonas)
Projected from a reference pathway through KEGG orthologs, so not all of it need apply to this organism.
Class: Environmental Information Processing > Membrane transport

[Interactions and regulation (reference wiring, genes placed by orthology)]
QC826_25180 [ptsH] activates QC826_25185 [manXa] by phosphorylation.
QC826_25185 [manXa] is linked to D-Mannose 6-phosphate (relation type not given).
D-Mannose is linked to QC826_25185 [manXa] (relation type not given).
Nitrogen is linked to QC826_26755 [ptsN] (relation type not given).

[Genes]
QC826_25180: HPr family phosphocarrier protein [K02784]
QC826_25185: PTS fructose transporter subunit IIA [K02793; EC 2.7.1.191]
QC826_26755: PTS sugar transporter subunit IIA [K02806; EC 2.7.1.-]
